Organism: Oryza sativa ssp. indica
Source: MapMan bin assignment (PLAZA 5.0)

Genes assigned to this bin (1):
- OsR498G0713968800.01

MapMan bin: Protein modification > lipidation > glycophosphatidylinositol (GPI) anchor addition > GPI pre-assembly > GPI N-acetylglucosamine transferase complex > component PIG-A
Identifier: 18.3.4.1.1.1
Parent bin: Protein modification > lipidation > glycophosphatidylinositol (GPI) anchor addition > GPI pre-assembly > GPI N-acetylglucosamine transferase complex
